ROBO1: predicted functional interactions
Reactome functional interaction network. Organism: Homo sapiens.

ROBO1 has a predicted functional interaction (classifier score) with CLEC4A (0.92), DSCAM (0.92), ROBO2 (0.95), ROBO4 (0.92).